# Protein homeostasis > protein quality control > cytosolic  Hsp70 chaperone system > chaperone (Hsp70)

Organism: Eragrostis curvula
Source: MapMan bin assignment (PLAZA 5.0)

Genes assigned to this bin (2):
- EJB05_07525
- EJB05_35869

Identifier: 19.1.5.1
Parent bin: Protein homeostasis > protein quality control > cytosolic  Hsp70 chaperone system
